Proline degradation in Pulveribacter suum SC2-7

Genome GCF_003013695.1 (Betaproteobacteria); 2 of 2 orthologous groups present.

- AdhE, Succinate-semialdehyde dehydrogenase (COG1012; EC 1.2.1.16): C7H73_RS06275 (WP_106845871.1, 478 aa), C7H73_RS08905 (WP_106846313.1, 493 aa), C7H73_RS09780 (WP_106847618.1, 477 aa), C7H73_RS09850 (WP_106846480.1, 507 aa), C7H73_RS12735 (WP_106846989.1, 478 aa)
  (1) succinate semialdehyde + NADP(+) + H2O = succinate + NADPH + 2 H(+). (2) succinate semialdehyde + NAD(+) + H2O = succinate + NADH + 2 H(+)
- PutA, Proline dehydrogenase (COG0506; EC 1.5.5.2): C7H73_RS11115 (WP_106846708.1, 1255 aa)
  L-proline + a quinone = (S)-1-pyrroline-5-carboxylate + a quinol + H(+)
